CDP-diacylglycerol biosynthesis in Podilymbus podiceps

Class: Phospholipid metabolism. Proteins placed by automatic annotation (unreviewed entries).

Sub-pathway: CDP-diacylglycerol from sn-glycerol 3-phosphate
Step 3 of 3: phosphatidate cytidylyltransferase (EC 2.7.7.41). Genes: Cds2 (PODPOD_R03750, A0A7L0T5G4)
  a 1,2-diacyl-sn-glycero-3-phosphate + CTP + H(+) = a CDP-1,2-diacyl-sn-glycerol + diphosphate [RHEA:16229]
  1-octadecanoyl-2-(4Z,7Z,10Z,13Z,16Z,19Z-docosahexaenoyl)-sn-glycero-3-phosphate + CTP + H(+) = 1-octadecanoyl-2-(4Z,7Z,10Z,13Z,16Z,19Z-docosahexaenoyl)-sn-glycero-3-cytidine-5'-diphosphate + diphosphate [RHEA:45668]
  1,2-di-(5Z,8Z,11Z,14Z)-eicosatetraenoyl-sn-glycero-3-phosphate + CTP + H(+) = 1,2-di-(5Z,8Z,11Z,14Z-eicosatetraenoyl)-sn-glycero-3-cytidine-5'-diphosphate + diphosphate [RHEA:45656]
  1,2-di-(9Z-octadecenoyl)-sn-glycero-3-phosphate + CTP + H(+) = 1,2-di-(9Z-octadecenoyl)-sn-glycero-3-cytidine-5'-diphosphate + diphosphate [RHEA:45676]
  1-hexadecanoyl-2-(5Z,8Z,11Z,14Z-eicosatetraenoyl)-sn-glycero-3-phosphate + CTP + H(+) = 1-hexadecanoyl-2-(5Z,8Z,11Z,14Z-eicosatetraenoyl)-sn-glycero-3-cytidine-5'-diphosphate + diphosphate [RHEA:45652]
  1-octadecanoyl-2-(9Z-octadecenoyl)-sn-glycero-3-phosphate + CTP + H(+) = 1-octadecanoyl-2-(9Z-octadecenoyl)-sn-glycero-3-cytidine-5'-diphosphate + diphosphate [RHEA:45664]
  1-octadecanoyl-2-(9Z,12Z-octadecadienoyl)-sn-glycero-3-phosphate + CTP + H(+) = 1-octadecanoyl-2-(9Z,12Z-octadecadienoyl)-sn-glycero-3-cytidine-5'-diphosphate + diphosphate [RHEA:45660]
  1,2-di-(9Z,12Z-octadecadienoyl)-sn-glycero-3-phosphate + CTP + H(+) = 1,2-di-(9Z,12Z-octadecadienoyl)-sn-glycero-3-cytidine-5'-diphosphate + diphosphate [RHEA:45672]
  1-octadecanoyl-2-(5Z,8Z,11Z,14Z-eicosatetraenoyl)-sn-glycero-3-phosphate + CTP + H(+) = 1-octadecanoyl-2-(5Z,8Z,11Z,14Z-eicosatetraenoyl)-sn-glycero-3-cytidine-5'-diphosphate + diphosphate [RHEA:45648]
Step 3 of 3: phosphatidate cytidylyltransferase (EC 2.7.7.41). Genes: Cds1 (PODPOD_R02344, A0A7L0SQA0)
  a 1,2-diacyl-sn-glycero-3-phosphate + CTP + H(+) = a CDP-1,2-diacyl-sn-glycerol + diphosphate [RHEA:16229]
  1-octadecanoyl-2-(4Z,7Z,10Z,13Z,16Z,19Z-docosahexaenoyl)-sn-glycero-3-phosphate + CTP + H(+) = 1-octadecanoyl-2-(4Z,7Z,10Z,13Z,16Z,19Z-docosahexaenoyl)-sn-glycero-3-cytidine-5'-diphosphate + diphosphate [RHEA:45668]
  1,2-di-(9Z-octadecenoyl)-sn-glycero-3-phosphate + CTP + H(+) = 1,2-di-(9Z-octadecenoyl)-sn-glycero-3-cytidine-5'-diphosphate + diphosphate [RHEA:45676]
  1,2-di-(5Z,8Z,11Z,14Z)-eicosatetraenoyl-sn-glycero-3-phosphate + CTP + H(+) = 1,2-di-(5Z,8Z,11Z,14Z-eicosatetraenoyl)-sn-glycero-3-cytidine-5'-diphosphate + diphosphate [RHEA:45656]
  1-octadecanoyl-2-(9Z-octadecenoyl)-sn-glycero-3-phosphate + CTP + H(+) = 1-octadecanoyl-2-(9Z-octadecenoyl)-sn-glycero-3-cytidine-5'-diphosphate + diphosphate [RHEA:45664]
  1-octadecanoyl-2-(5Z,8Z,11Z,14Z-eicosatetraenoyl)-sn-glycero-3-phosphate + CTP + H(+) = 1-octadecanoyl-2-(5Z,8Z,11Z,14Z-eicosatetraenoyl)-sn-glycero-3-cytidine-5'-diphosphate + diphosphate [RHEA:45648]
  1,2-di-(9Z,12Z-octadecadienoyl)-sn-glycero-3-phosphate + CTP + H(+) = 1,2-di-(9Z,12Z-octadecadienoyl)-sn-glycero-3-cytidine-5'-diphosphate + diphosphate [RHEA:45672]
  1-hexadecanoyl-2-(5Z,8Z,11Z,14Z-eicosatetraenoyl)-sn-glycero-3-phosphate + CTP + H(+) = 1-hexadecanoyl-2-(5Z,8Z,11Z,14Z-eicosatetraenoyl)-sn-glycero-3-cytidine-5'-diphosphate + diphosphate [RHEA:45652]
  1-octadecanoyl-2-(9Z,12Z-octadecadienoyl)-sn-glycero-3-phosphate + CTP + H(+) = 1-octadecanoyl-2-(9Z,12Z-octadecadienoyl)-sn-glycero-3-cytidine-5'-diphosphate + diphosphate [RHEA:45660]

Not placed at a step:
Other members. Genes: Tamm41 (PODPOD_R13201, A0A7L0T196)
